# Lipopolysaccharide biosynthesis - Pseudobdellovibrio exovorus
KEGG pathway bex00540
Organism: Pseudobdellovibrio exovorus (Prokaryotes > Bacteria > Bdellovibrionota > Pseudobdellovibrio)
Genes are placed on KEGG's reference pathway by orthology. The organism may not use every step.
Only part of this genome's gene assignments is listed here.
Class: Metabolism > Glycan biosynthesis and metabolism

## KDO2-lipid A biosynthesis, Raetz pathway, LpxL-LpxM type (module M00060, partly present)
1) UDP-N-acetyl-alpha-D-glucosamine => UDP-3-O-(3-hydroxytetradecanoyl)-N-acetylglucosamine. (3R)-3-Hydroxytetradecanoyl-[acyl-carrier protein] + UDP-N-acetyl-alpha-D-glucosamine <=> Acyl-carrier protein + UDP-3-O-(3-hydroxytetradecanoyl)-N-acetylglucosamine (R04567, EC 2.3.1.129). Catalysed by UDP-N-acetylglucosamine acyltransferase: A11Q_918.
2) UDP-3-O-(3-hydroxytetradecanoyl)-N-acetylglucosamine => UDP-3-O-(3-hydroxytetradecanoyl)-D-glucosamine. UDP-3-O-(3-hydroxytetradecanoyl)-N-acetylglucosamine + H2O <=> UDP-3-O-(3-hydroxytetradecanoyl)-D-glucosamine + Acetate (R04587, EC 3.5.1.108). Catalysed by UDP-3-O-[3-hydroxymyristoyl] N-acetylglucosamine deacetylase: A11Q_969.
3) UDP-3-O-(3-hydroxytetradecanoyl)-D-glucosamine => UDP-2,3-bis(3-hydroxytetradecanoyl)glucosamine. UDP-3-O-(3-hydroxytetradecanoyl)-D-glucosamine + (3R)-3-Hydroxytetradecanoyl-[acyl-carrier protein] <=> UDP-2,3-bis(3-hydroxytetradecanoyl)glucosamine + Acyl-carrier protein (R04550, EC 2.3.1.191). Catalysed by UDP-3-O-[3-hydroxymyristoyl] glucosamine N-acyltransferase: A11Q_782.
4) UDP-2,3-bis(3-hydroxytetradecanoyl)glucosamine => Lipid X. UDP-2,3-bis(3-hydroxytetradecanoyl)glucosamine + H2O <=> UMP + Lipid X (R04549, EC 3.6.1.54). Catalysed by UDP-2,3-diacylglucosamine hydrolase: A11Q_2006.
5) UDP-2,3-bis(3-hydroxytetradecanoyl)glucosamine + Lipid X => Lipid A disaccharide. UDP-2,3-bis(3-hydroxytetradecanoyl)glucosamine + Lipid X <=> UDP + Lipid A disaccharide (R04606, EC 2.4.1.182). Catalysed by lipid-A-disaccharide synthase: A11Q_920.
6) Lipid A disaccharide => 2,3,2'3'-Tetrakis(3-hydroxytetradecanoyl)-D-glucosaminyl-1,6-beta-D-glucosamine 1,4'-bisphosphate. ATP + Lipid A disaccharide <=> ADP + 2,3,2'3'-Tetrakis(3-hydroxytetradecanoyl)-D-glucosaminyl-1,6-beta-D-glucosamine 1,4'-bisphosphate (R04657, EC 2.7.1.130). Catalysed by tetraacyldisaccharide 4'-kinase: A11Q_921.
7) 2,3,2'3'-Tetrakis(3-hydroxytetradecanoyl)-D-glucosaminyl-1,6-beta-D-glucosamine 1,4'-bisphosphate => 3-Deoxy-D-manno-octulosonyl-lipid IV(A). 2,3,2'3'-Tetrakis(3-hydroxytetradecanoyl)-D-glucosaminyl-1,6-beta-D-glucosamine 1,4'-bisphosphate + CMP-3-deoxy-D-manno-octulosonate <=> 3-Deoxy-D-manno-octulosonyl-lipid IV(A) + CMP (R04658, EC 2.4.99.12). Catalysed by 3-deoxy-D-manno-octulosonic-acid transferase: A11Q_1003.
8) 3-Deoxy-D-manno-octulosonyl-lipid IV(A) => KDO2-lipid IVA. 3-Deoxy-D-manno-octulosonyl-lipid IV(A) + CMP-3-deoxy-D-manno-octulosonate <=> KDO2-lipid IVA + CMP (R05074, EC 2.4.99.13). Catalysed by 3-deoxy-D-manno-octulosonic-acid transferase: A11Q_1003.
9) KDO2-lipid IVA => Lauroyl-KDO2-lipid IV(A). Dodecanoyl-[acyl-carrier protein] + KDO2-lipid IVA <=> Lauroyl-KDO2-lipid IV(A) + Acyl-carrier protein (R05146, EC 2.3.1.241). Catalysed by Kdo2-lipid IVA lauroyltransferase/acyltransferase: A11Q_922.
10) Lauroyl-KDO2-lipid IV(A) => KDO2-lipid A. Reaction R05075.

## Further reactions
- 4'-Dephosphorylated 1-PEtN-KDO-lipid A => H. pylori KDO-lipid A. 4'-Dephosphorylated 1-PEtN-KDO-lipid A + H2O <=> H. pylori KDO-lipid A + (R)-3-(Tetradecanoyloxy)hexadecanoic acid (R12204, EC 3.1.1.-). Catalysed by lipid A 3-O-deacylase: A11Q_364.
- KDO2-lipid A => 3'-O-Deacylated KDO2-lipid A. KDO2-lipid A + H2O <=> 3'-O-Deacylated KDO2-lipid A + (R)-3-(Tetradecanoyloxy)tetradecanoic acid (R12196, EC 3.1.1.-). Catalysed by lipid A 3-O-deacylase: A11Q_364.
- Octadecanoyl-[acyl-carrier protein] + H. pylori KDO2-lipid IVA <=> Stearoyl-KDO2-lipid IVA + Acyl-carrier protein (R12193, EC 2.3.1.-). Catalysed by Kdo2-lipid IVA lauroyltransferase/acyltransferase: A11Q_922.
- 3-Deoxy-D-manno-octulosonyl-lipid IV(A) + CMP-3-deoxy-D-manno-octulosonate <=> Di[3-deoxy-D-manno-octulosonyl]-lipid IV(A) + CMP (R06285, EC 2.4.99.13). Catalysed by 3-deoxy-D-manno-octulosonic-acid transferase: A11Q_1003.

## Other genes on the map
- A11Q_924: lipopolysaccharide heptosyltransferase II [K02843; EC 2.4.99.24]
